Valine, leucine and isoleucine biosynthesis in Brucella pinnipedialis (strain NCTC 12890 / BCCN 94-73 / B2/94)
Subsystem of Path2Models BMID000000140213, a genome-scale metabolic model of Brucella pinnipedialis (strain NCTC 12890 / BCCN 94-73 / B2/94). It holds 24 reactions and 26 genes.
The model assigns no subsystems; reactions are grouped by the KEGG pathway of their KEGG reaction, so a group may be only a fragment of its pathway. Arrows are two-way because the pipeline did not curate directions.

1. R03898, EC 4.2.1.35
   H2O + citraconate(2-) ⇌ D-erythro-3-methylmalate(2-)  (intracellular)
   Genes: BPI_I1965 or BPI_II939

2. (2R,3S)-3-methylmalate:NAD+ oxidoreductase, EC 1.1.1.85, 1.1.1.n5
   NADH(2-) + CO(2) + 2-oxobutanoate ⇌ D-erythro-3-methylmalate(2-) + NAD(+)  (intracellular)
   Genes: BPI_II946

3. 3-Isopropylmalate:NAD+ oxidoreductase, EC 1.1.1.85
   H(+) + NADH(2-) + (2S)-2-isopropyl-3-oxosuccinate(2-) ⇌ NAD(+) + (2R,3S)-3-isopropylmalate(2-)  (intracellular)
   Genes: BPI_II946 or MetaCyc_GJF0_3186_MONOMER

4. 3-Isopropylmalate hydro-lyase, EC 4.2.1.33
   (2R,3S)-3-isopropylmalate(2-) ⇌ 2-isopropylmaleate(2-) + H2O  (intracellular)
   Genes: BPI_I1965 or BPI_II939 or MetaCyc_GJF0_3179_MONOMER or MetaCyc_GJF0_1963_MONOMER

5. 2-Isopropylmalate hydro-lyase, EC 4.2.1.33
   (2S)-2-isopropylmalate(2-) ⇌ 2-isopropylmaleate(2-) + H2O  (intracellular)
   Genes: BPI_I1965 or BPI_II939 or MetaCyc_GJF0_3179_MONOMER or MetaCyc_GJF0_1963_MONOMER

6. L-leucine:NAD+ oxidoreductase (deaminating), EC 1.4.1.9
   H(+) + NADH(2-) + NH4(+) + 4-methyl-2-oxopentanoate ⇌ L-leucine zwitterion + H2O + NAD(+)  (intracellular)
   Genes: BPI_II724

7. L-Leucine:2-oxoglutarate aminotransferase, EC 2.6.1.42, 2.6.1.6, 2.6.1.67
   4-methyl-2-oxopentanoate + L-glutamate ⇌ L-leucine zwitterion + 2-oxoglutarate  (intracellular)
   Genes: BPI_II724 or MetaCyc_GJF0_2964_MONOMER

8. L-Valine:2-oxoglutarate aminotransferase, EC 2.6.1.42, 2.6.1.6
   3-methyl-2-oxobutanoate + L-glutamate ⇌ L-valine zwitterion + 2-oxoglutarate  (intracellular)
   Genes: BPI_II724 or MetaCyc_GJF0_2964_MONOMER

9. L-Isoleucine:2-oxoglutarate aminotransferase, EC 2.6.1.42, 2.6.1.67
   2-oxoglutarate + L-isoleucine zwitterion ⇌ (S)-3-methyl-2-oxovalerate + L-glutamate  (intracellular)
   Genes: BPI_II724 or MetaCyc_GJF0_2964_MONOMER

10. (R)-2,3-Dihydroxy-3-methylpentanoate hydro-lyase, EC 4.2.1.9
   H2O + (S)-3-methyl-2-oxovalerate ⇌ (2R,3R)-2,3-dihydroxy-3-methylpentanoate  (intracellular)
   Genes: BPI_I100 or BPI_II996 or MetaCyc_GJF0_3236_MONOMER or MetaCyc_GJF0_100_MONOMER

11. (R)-2,3-Dihydroxy-3-methylpentanoate:NADP+ oxidoreductase (isomerizing), EC 1.1.1.86
   H(+) + (R)-3-hydroxy-3-methyl-2-oxopentanoate + NADPH ⇌ (2R,3R)-2,3-dihydroxy-3-methylpentanoate + NADP(+)  (intracellular)
   Genes: BPI_I1430

12. (R)-2,3-Dihydroxy-3-methylbutanoate:NADP+ oxidoreductase (isomerizing), EC 1.1.1.86
   H(+) + 3-hydroxy-3-methyl-2-oxobutanoate + NADPH ⇌ NADP(+) + 2,3-dihydroxy-3-methylbutanoate  (intracellular)
   Genes: BPI_I1430

13. 2,3-Dihydroxy-3-methylbutanoate hydro-lyase, EC 4.2.1.9
   2,3-dihydroxy-3-methylbutanoate ⇌ H2O + 3-methyl-2-oxobutanoate  (intracellular)
   Genes: BPI_I100 or BPI_II996 or MetaCyc_GJF0_3236_MONOMER or MetaCyc_GJF0_100_MONOMER

14. acetyl-CoA:3-methyl-2-oxobutanoate C-acetyltransferase (thioester-hydrolysing, carboxymethyl-forming), EC 2.3.3.13, 4.1.3.12
   H2O + acetyl-CoA(4-) + 3-methyl-2-oxobutanoate ⇌ H(+) + CoA + (2S)-2-isopropylmalate(2-)  (intracellular)
   Genes: BPI_I1620 or BPI_I711 or MetaCyc_GJF0_708_MONOMER or MetaCyc_GJF0_1618_MONOMER

15. L-Valine:pyruvate aminotransferase, EC 2.6.1.66
   3-methyl-2-oxobutanoate + L-alanine zwitterion ⇌ L-valine zwitterion + pyruvate  (intracellular)
   Genes: BPI_II724

16. pyruvate:2-oxobutanoate acetaldehydetransferase (decarboxylating), EC 2.2.1.6, 4.1.3.18
   H(+) + 2-oxobutanoate + pyruvate ⇌ (S)-2-hydroxy-2-ethyl-3-oxobutanoate + CO(2)  (intracellular)
   Genes: BPI_I1439 or BPI_I1440 or BPI_II1001 or BPI_II558 or MetaCyc_GJF0_3008_MONOMER or MetaCyc_GJF0_1438_MONOMER or MetaCyc_GJF0_1437_MONOMER

17. (S)-2-Aceto-2-hydroxybutanoate:NADP+ oxidoreductase (isomerizing), EC 1.1.1.86, 5.4.99.3
   (S)-2-hydroxy-2-ethyl-3-oxobutanoate ⇌ (R)-3-hydroxy-3-methyl-2-oxopentanoate  (intracellular)
   Genes: BPI_I1430

18. pyruvate:pyruvate acetaldehydetransferase (decarboxylating), EC 2.2.1.6, 4.1.3.18
   H(+) + 2 pyruvate ⇌ CO(2) + 2-acetyllactate  (intracellular)
   Genes: BPI_I1439 or BPI_I1440 or BPI_II1001 or BPI_II558 or MetaCyc_GJF0_3008_MONOMER or MetaCyc_GJF0_1438_MONOMER or MetaCyc_GJF0_1437_MONOMER

19. 2-Acetolactate methylmutase, EC 1.1.1.86, 5.4.99.3
   3-hydroxy-3-methyl-2-oxobutanoate ⇌ 2-acetyllactate  (intracellular)
   Genes: BPI_I1430

20. R01652, EC 1.1.1.85
   H(+) + (2S)-2-isopropyl-3-oxosuccinate(2-) ⇌ CO(2) + 4-methyl-2-oxopentanoate  (intracellular)
   Genes: BPI_II946

21. L-Valine:NAD+ oxidoreductase(deaminating), EC 1.4.1.23, 1.4.1.9
   H(+) + NADH(2-) + NH4(+) + 3-methyl-2-oxobutanoate ⇌ L-valine zwitterion + H2O + NAD(+)  (intracellular)
   Genes: BPI_II724

22. L-Isoleucine:NAD+ oxidoreductase(deaminating), EC 1.4.1.9
   H2O + L-isoleucine zwitterion + NAD(+) ⇌ H(+) + NADH(2-) + NH4(+) + (S)-3-methyl-2-oxovalerate  (intracellular)
   Genes: BPI_II724

23. L-threonine ammonia-lyase (2-oxobutanoate-forming), EC 4.3.1.19
   NH4(+) + 2-oxobutanoate ⇌ L-threonine zwitterion  (intracellular)
   Genes: BPI_I1094 or MetaCyc_GJF0_1092_MONOMER

24. (R)-2-Methylmalate hydro-lyase, EC 4.2.1.35
   H2O + citraconate(2-) ⇌ D-citramalate(2-)  (intracellular)
   Genes: BPI_I1965 or BPI_II939